# Lysine biosynthesis - Neurospora tetrasperma
KEGG pathway nte00300
Organism: Neurospora tetrasperma (Eukaryotes > Fungi > Ascomycetes > Sordariomycetes)
The steps and any description are KEGG's general ones. This genome's genes are matched to them by orthology.
Class: Metabolism > Amino acid metabolism

Lysine biosynthesis, 2-oxoglutarate => 2-oxoadipate (module M00433, complete in this genome):
Step 1: 2-Oxoglutarate + Acetyl-CoA => (R)-2-Hydroxybutane-1,2,4-tricarboxylate. Acetyl-CoA + H2O + 2-Oxoglutarate <=> (R)-2-Hydroxybutane-1,2,4-tricarboxylate + CoA (R00271, EC 2.3.3.14). Catalysed by homocitrate synthase: NEUTE1DRAFT_68872 (NEUTE1DRAFT68872).
Step 2: (R)-2-Hydroxybutane-1,2,4-tricarboxylate <=> (Z)-But-1-ene-1,2,4-tricarboxylate. (R)-2-Hydroxybutane-1,2,4-tricarboxylate <=> (Z)-But-1-ene-1,2,4-tricarboxylate + H2O (R03444, EC 4.2.1.-). Catalysed by homoaconitase: NEUTE1DRAFT_75176 (NEUTE1DRAFT75176).
Step 3: (Z)-But-1-ene-1,2,4-tricarboxylate <=> Homoisocitrate. Homoisocitrate <=> (Z)-But-1-ene-1,2,4-tricarboxylate + H2O (R04371, EC 4.2.1.36). Catalysed by homoaconitate hydratase: NEUTE1DRAFT_58933 (NEUTE1DRAFT58933).
Step 4: Homoisocitrate <=> 2-Oxoadipate. Homoisocitrate + NAD+ <=> 2-Oxoadipate + CO2 + NADH + H+ (R01934, EC 1.1.1.87). Catalysed by homoisocitrate dehydrogenase: NEUTE1DRAFT_119171 (NEUTE1DRAFT119171).

Lysine biosynthesis, AAA pathway, 2-oxoglutarate => 2-aminoadipate => lysine (module M00030, partly present):
Step 1: 2-Oxoglutarate + Acetyl-CoA => (R)-2-Hydroxybutane-1,2,4-tricarboxylate. Reaction R00271 (NEUTE1DRAFT_68872), as in step 1 of module M00433.
Step 2: (R)-2-Hydroxybutane-1,2,4-tricarboxylate <=> (Z)-But-1-ene-1,2,4-tricarboxylate. Reaction R03444 (NEUTE1DRAFT_75176), as in step 2 of module M00433.
Step 3: (Z)-But-1-ene-1,2,4-tricarboxylate <=> Homoisocitrate. Reaction R04371 (NEUTE1DRAFT_58933), as in step 3 of module M00433.
Step 4: Homoisocitrate <=> 2-Oxoadipate. Reaction R01934 (NEUTE1DRAFT_119171), as in step 4 of module M00433.
Step 5: 2-Oxoadipate <=> L-2-Aminoadipate. Reaction R01939. No gene is listed for this step.
Step 6: L-2-Aminoadipate => L-2-Aminoadipate adenylate. L-2-Aminoadipate + ATP <=> L-2-Aminoadipate adenylate + Diphosphate (R03098, EC 1.2.1.95). Catalysed by L-2-aminoadipate reductase: NEUTE1DRAFT_126732 (NEUTE1DRAFT126732).
Step 7: L-2-Aminoadipate adenylate => alpha-Aminoadipoyl-S-acyl enzyme. L-2-Aminoadipate adenylate + Holo-Lys2 <=> alpha-Aminoadipoyl-S-acyl enzyme + AMP (R04863, EC 1.2.1.95). Catalysed by L-2-aminoadipate reductase: NEUTE1DRAFT_126732.
Step 8: alpha-Aminoadipoyl-S-acyl enzyme => L-2-Aminoadipate 6-semialdehyde. alpha-Aminoadipoyl-S-acyl enzyme + NADPH + H+ <=> L-2-Aminoadipate 6-semialdehyde + Holo-Lys2 + NADP+ (R04390, EC 1.2.1.95). Catalysed by L-2-aminoadipate reductase: NEUTE1DRAFT_126732.
Step 9: L-2-Aminoadipate 6-semialdehyde <=> N6-(L-1,3-Dicarboxypropyl)-L-lysine. N6-(L-1,3-Dicarboxypropyl)-L-lysine + NADP+ + H2O <=> L-Glutamate + L-2-Aminoadipate 6-semialdehyde + NADPH + H+ (R02315, EC 1.5.1.10). Catalysed by saccharopine dehydrogenase (NADP+, L-glutamate forming): NEUTE1DRAFT_58317 (NEUTE1DRAFT58317).
Step 10: N6-(L-1,3-Dicarboxypropyl)-L-lysine <=> L-Lysine. N6-(L-1,3-Dicarboxypropyl)-L-lysine + NAD+ + H2O <=> L-Lysine + 2-Oxoglutarate + NADH + H+ (R00715, EC 1.5.1.7). Catalysed by saccharopine dehydrogenase (NAD+, L-lysine forming): NEUTE1DRAFT_91293 (NEUTE1DRAFT91293).

Further reactions:
- L-Aspartate => 4-Phospho-L-aspartate. ATP + L-Aspartate <=> ADP + 4-Phospho-L-aspartate (R00480, EC 2.7.2.4). Catalysed by aspartate kinase: NEUTE1DRAFT_115726 (NEUTE1DRAFT115726).
- 4-Phospho-L-aspartate => L-Aspartate 4-semialdehyde. L-Aspartate 4-semialdehyde + Orthophosphate + NADP+ <=> 4-Phospho-L-aspartate + NADPH + H+ (R02291, EC 1.2.1.11). Catalysed by aspartate-semialdehyde dehydrogenase: NEUTE1DRAFT_92891 (NEUTE1DRAFT92891).
- L-Homoserine <=> L-Aspartate 4-semialdehyde. L-Homoserine + NAD+ <=> L-Aspartate 4-semialdehyde + NADH + H+ (R01773, EC 1.1.1.3). Catalysed by homoserine dehydrogenase: NEUTE1DRAFT_118234 (NEUTE1DRAFT118234).
- L-Homoserine <=> L-Aspartate 4-semialdehyde. L-Homoserine + NADP+ <=> L-Aspartate 4-semialdehyde + NADPH + H+ (R01775, EC 1.1.1.3). Catalysed by homoserine dehydrogenase: NEUTE1DRAFT_118234.

Modules complete in this genome:
- Lysine biosynthesis, 2-oxoglutarate => 2-oxoadipate (M00433)
